Nucleotide excision repair - Methanogenium organophilum
KEGG pathway mou03420
Organism: Methanogenium organophilum (Prokaryotes > Archaea > Methanobacteriota > Methanogenium)
Derived from the reference map by orthology, which does not show that the pathway is active here.
Class: Genetic Information Processing > Replication and repair

Genes:
* uvrA (OU421_11690): excinuclease ABC subunit UvrA [K03701]
* uvrB (OU421_11680): excinuclease ABC subunit UvrB [K03702]
* uvrC (OU421_11685): excinuclease ABC subunit UvrC [K03703]
* OU421_09415: ATP-dependent DNA helicase [K10844; EC 5.6.2.3]
* OU421_10670: DNA polymerase sliding clamp [K04802]
* OU421_03895: ATP-dependent DNA ligase [K10747; EC 6.5.1.1, 6.5.1.6, 6.5.1.7]
